Inositol phosphate metabolism - Paenibacillus ihbetae
KEGG pathway pib00562
Organism: Paenibacillus ihbetae (Prokaryotes > Bacteria > Bacilli > Paenibacillus)
Projected from a reference pathway through KEGG orthologs, so not all of it need apply to this organism.
Only part of this genome's gene assignments is listed here.
Class: Metabolism > Carbohydrate metabolism

[Reactions]
1D-myo-Inositol 3-phosphate => myo-Inositol. 1D-myo-Inositol 3-phosphate + H2O <=> myo-Inositol + Orthophosphate (R01187, EC 3.1.3.25). Catalysed by myo-inositol-1(or 4)-monophosphatase: BBD41_10510.
Inositol 1-phosphate => myo-Inositol. Inositol 1-phosphate + H2O <=> myo-Inositol + Orthophosphate (R01185, EC 3.1.3.25). Catalysed by myo-inositol-1(or 4)-monophosphatase: BBD41_10510.
myo-Inositol <=> 2,4,6/3,5-Pentahydroxycyclohexanone. myo-Inositol + NAD+ <=> 2,4,6/3,5-Pentahydroxycyclohexanone + NADH + H+ (R01183, EC 1.1.1.18). Catalysed by myo-inositol 2-dehydrogenase / D-chiro-inositol 1-dehydrogenase: BBD41_16890.
2,4,6/3,5-Pentahydroxycyclohexanone <=> 3D-3,5/4-Trihydroxycyclohexane-1,2-dione. 2,4,6/3,5-Pentahydroxycyclohexanone <=> 3D-3,5/4-Trihydroxycyclohexane-1,2-dione + H2O (R02782, EC 4.2.1.44). Catalysed by inosose dehydratase: BBD41_16875.
3D-3,5/4-Trihydroxycyclohexane-1,2-dione => 5-Deoxy-D-glucuronate. 3D-3,5/4-Trihydroxycyclohexane-1,2-dione + H2O <=> 5-Deoxy-D-glucuronate (R08603, EC 3.7.1.22). Catalysed by 3D-(3,5/4)-trihydroxycyclohexane-1,2-dione acylhydrolase (decyclizing): BBD41_16870.
5-Deoxy-D-glucuronate <=> 2-Deoxy-5-keto-D-gluconic acid (R08503, EC 5.3.1.30). Catalysed by 5-deoxy-glucuronate isomerase: BBD41_16895.
2-Deoxy-5-keto-D-gluconic acid => 2-Deoxy-5-keto-D-gluconic acid 6-phosphate. 2-Deoxy-5-keto-D-gluconic acid + ATP <=> 2-Deoxy-5-keto-D-gluconic acid 6-phosphate + ADP (R05661, EC 2.7.1.92). Catalysed by 5-dehydro-2-deoxygluconokinase: BBD41_16880.
3-Oxopropanoate => Acetyl-CoA. 3-Oxopropanoate + CoA + NAD+ <=> Acetyl-CoA + CO2 + NADH + H+ (R00705, EC 1.2.1.18, 1.2.1.27). Catalysed by malonate-semialdehyde dehydrogenase (acetylating) / methylmalonate-semialdehyde dehydrogenase: BBD41_16885.
3-Oxopropanoate => Acetyl-CoA. 3-Oxopropanoate + CoA + NADP+ <=> Acetyl-CoA + CO2 + NADPH + H+ (R00706, EC 1.2.1.18). Catalysed by malonate-semialdehyde dehydrogenase (acetylating) / methylmalonate-semialdehyde dehydrogenase: BBD41_16885.
Glycerone phosphate => D-Glyceraldehyde 3-phosphate. D-Glyceraldehyde 3-phosphate <=> Glycerone phosphate (R01015, EC 5.3.1.1). Catalysed by triosephosphate isomerase (TIM): BBD41_13170.
myo-Inositol 4-phosphate => myo-Inositol. myo-Inositol 4-phosphate + H2O <=> myo-Inositol + Orthophosphate (R01186, EC 3.1.3.25). Catalysed by myo-inositol-1(or 4)-monophosphatase: BBD41_10510.
1D-chiro-Inositol <=> 1-Keto-D-chiro-inositol. 1D-chiro-Inositol + NAD+ <=> 1-Keto-D-chiro-inositol + NADH + H+ (R09951, EC 1.1.1.369). Catalysed by myo-inositol 2-dehydrogenase / D-chiro-inositol 1-dehydrogenase: BBD41_16890.
